# Methane metabolism - Sediminicoccus rosea
KEGG pathway srf00680
Organism: Sediminicoccus rosea (Prokaryotes > Bacteria > Alphaproteobacteria > Sediminicoccus)
Derived from the reference map by orthology, which does not show that the pathway is active here.
Class: Metabolism > Energy metabolism

Methane is metabolized principally by methanotrophs and methanogens in the global carbon cycle. Methanotrophs consume methane as the only source of carbon, while methanogens produce methane as a metabolic byproduct. Methylotrophs, which are microorganisms that can obtain energy for growth by oxidizing one-carbon compounds, such as methanol and methane, are situated between methanotrophs and methanogens. Methanogens can obtain energy for growth by converting a limited number of substrates to methane under anaerobic conditions. Three types of methanogenic pathways are known: CO2 to methane, methanol to methane, and acetate to methane. Methanogens use 2-mercaptoethanesulfonate (CoM; coenzyme M) as the terminal methyl carrier in methanogenesis and have four enzymes for CoM biosynthesis. Coenzyme B-Coenzyme M heterodisulfide reductase (Hdr), requiring for the final reaction steps of methanogenic pathway, is divided into two types: cytoplasmic HdrABC in most methanogens and membrane-bound HdrED in Methanosarcina species. In methanotrophs and methyltrophs methane is oxidized to form formaldehyde, which is at the diverging point for further oxidation to CO2 for energy source and assimilation for biosynthesis. There are three pathways that convert formaldehyde to C2 or C3 compounds: serine pathway, ribulose monophosphate pathway, and xylulose monophosphate pathway. The first two pathways are found in prokaryotes and the third is found in yeast. As a special case of methylotrophs, various amines can be used as carbon sources in trimethylamine metabolism.

[Formaldehyde assimilation, serine pathway (module M00346, partly present)]
1. Glycine => L-Serine. 5,10-Methylenetetrahydrofolate + Glycine + H2O <=> Tetrahydrofolate + L-Serine (R00945, EC 2.1.2.1). Catalysed by glycine hydroxymethyltransferase: LHU95_20420.
2. L-Serine => Hydroxypyruvate. L-Serine + Glyoxylate <=> Hydroxypyruvate + Glycine (R00588, EC 2.6.1.45). Catalysed by alanine-glyoxylate transaminase / serine-glyoxylate transaminase / serine-pyruvate transaminase: LHU95_01985, LHU95_05815.
3. Hydroxypyruvate => D-Glycerate. Reaction R01388. No gene is listed for this step.
4. D-Glycerate => 2-Phospho-D-glycerate. D-Glycerate + ATP <=> 2-Phospho-D-glycerate + ADP (R08572, EC 2.7.1.165). Catalysed by glycerate 2-kinase: LHU95_19700.
5. 2-Phospho-D-glycerate <=> Phosphoenolpyruvate. 2-Phospho-D-glycerate <=> Phosphoenolpyruvate + H2O (R00658, EC 4.2.1.11). Catalysed by enolase 1/2/3: eno (LHU95_09020).
6. Phosphoenolpyruvate => Oxaloacetate. Orthophosphate + Oxaloacetate <=> H2O + Phosphoenolpyruvate + CO2 (R00345, EC 4.1.1.31). Catalysed by phosphoenolpyruvate carboxylase: LHU95_08305.
7. Oxaloacetate => (S)-Malate. (S)-Malate + NAD+ <=> Oxaloacetate + NADH + H+ (R00342, EC 1.1.1.37). Catalysed by malate dehydrogenase: mdh (LHU95_20505).
8. (S)-Malate => L-Malyl-CoA. Reaction R01256. No gene is listed for this step.
9. L-Malyl-CoA => Glyoxylate. Reaction R00473. No gene is listed for this step.
10. Glyoxylate => Glycine. Reaction R00588 (LHU95_01985, LHU95_05815), as in step 2 of module M00346.

[Further reactions]
* (2R)-3-Sulfolactate => 3-Sulfopyruvate. (2R)-3-Sulfolactate + NAD+ <=> 3-Sulfopyruvate + NADH + H+ (R07136, EC 1.1.1.37). Catalysed by malate dehydrogenase: mdh.
* Glycerone phosphate <=> D-Fructose 1,6-bisphosphate. D-Fructose 1,6-bisphosphate <=> Glycerone phosphate + D-Glyceraldehyde 3-phosphate (R01068, EC 4.1.2.13). Catalysed by fructose-bisphosphate aldolase, class I: LHU95_13615.
* D-Fructose 1,6-bisphosphate => D-Fructose 6-phosphate. D-Fructose 1,6-bisphosphate + H2O <=> D-Fructose 6-phosphate + Orthophosphate (R00762, EC 3.1.3.11). Catalysed by fructose-1,6-bisphosphatase II: glpX (LHU95_07830).
* L-Serine => 5,10-Methylenetetrahydromethanopterin. L-Serine + 5,6,7,8-Tetrahydromethanopterin <=> 5,10-Methylenetetrahydromethanopterin + Glycine + H2O (R09099, EC 2.1.2.1). Catalysed by glycine hydroxymethyltransferase: LHU95_20420.
* Formate => CO2. Formate + NAD+ <=> H+ + CO2 + NADH (R00519, EC 1.17.1.9). Catalysed by formate dehydrogenase major subunit: LHU95_03705; formate dehydrogenase iron-sulfur subunit: fdh3B (LHU95_03700); formate dehydrogenase subunit gamma: LHU95_03695.
* S-(Hydroxymethyl)glutathione => S-Formylglutathione. S-(Hydroxymethyl)glutathione + NAD+ <=> S-Formylglutathione + NADH + H+ (R06983, EC 1.1.1.284). Catalysed by S-(hydroxymethyl)glutathione dehydrogenase / alcohol dehydrogenase: LHU95_14270.
* N-Methyl-L-glutamate => Formaldehyde. N-Methyl-L-glutamate + Acceptor + H2O <=> L-Glutamate + Formaldehyde + Reduced acceptor (R00609, EC 1.5.99.5). Catalysed by methylglutamate dehydrogenase subunit A: LHU95_19590; methylglutamate dehydrogenase subunit B: LHU95_19585; methylglutamate dehydrogenase subunit C: LHU95_19580.

[Compounds on the reference map, across all species]
CO2; Pyruvate; Acetyl-CoA; Acetate; Oxaloacetate; Glycine; Glyoxylate; Formate; L-Serine; Formaldehyde; Phosphoenolpyruvate; L-Tyrosine; D-Fructose 6-phosphate; Tetrahydrofolate; Glycerone phosphate; D-Glyceraldehyde 3-phosphate; Methanol; 5,10-Methylenetetrahydrofolate; (S)-Malate; Hydroxypyruvate; Glycerone; 3-Phospho-D-glycerate; D-Ribulose 5-phosphate; Methylamine; Acetyl phosphate; D-Xylulose 5-phosphate; CO; D-Glycerate; 2-Oxoadipate; D-Fructose 1,6-bisphosphate; Tyramine; Dimethylamine; Trimethylamine; Sulfoacetaldehyde; 2-Phospho-D-glycerate; Methanofuran; Coenzyme F420; Formylmethanofuran; O-Phospho-L-serine; S-Formylglutathione; N-Methyl-L-glutamate; Reduced coenzyme F420; Trimethylamine N-oxide; 5,6,7,8-Tetrahydromethanopterin; 5-Formyl-5,6,7,8-tetrahydromethanopterin; Methane; 3-Phosphonooxypyruvate; Coenzyme M; 2-(Methylthio)ethanesulfonate; 5,10-Methenyltetrahydromethanopterin; L-Malyl-CoA; 5,10-Methylenetetrahydromethanopterin; 5-Methyl-5,6,7,8-tetrahydromethanopterin; Coenzyme B; 5-Amino-6-(1-D-ribitylamino)uracil; Coenzyme M 7-mercaptoheptanoylthreonine-phosphate heterodisulfide; 3-Sulfopyruvate; D-arabino-Hex-3-ulose 6-phosphate; (2R)-O-Phospho-3-sulfolactate; (2R)-3-Sulfolactate; S-(Hydroxymethyl)glutathione; (R)-(Homo)2-citrate; 2-Oxopimelate; 2-Oxosuberate; 7-Oxoheptanoic acid; 7-Mercaptoheptanoic acid; 7-Mercaptoheptanoylthreonine; (-)-threo-Iso(homo)2-citrate; (R)-(Homo)3-citrate; (-)-threo-Iso(homo)3-citrate; 5-Methyl-H4SPT; Tetrahydrosarcinapterin; Coenzyme F420-3; Coenzyme F420-1; Coenzyme F420-0; 7,8-Didemethyl-8-hydroxy-5-deazariboflavin; (2S)-Lactyl-2-diphospho-5'-guanosine; (2S)-2-Phospholactate; cis-(Homo)2-aconitate; cis-(Homo)3-aconitate; gamma-Glutamyltyramine; (5-Formylfuran-3-yl)methyl phosphate; [5-(Aminomethyl)furan-3-yl]methyl phosphate; [5-(Aminomethyl)furan-3-yl]methyl diphosphate; (4-{4-[2-(gamma-L-Glutamylamino)ethyl]phenoxymethyl}furan-2-yl)methanamine; 5-Amino-5-(4-hydroxybenzyl)-6-(D-ribitylimino)-5,6-dihydrouracil; Dehydro coenzyme F420-0; Enolpyruvoyl-2-diphospho-5'-guanosine

[Modules complete in this genome]
* Serine biosynthesis, glycerate-3P => serine (M00020)

[Related pathways]
* Glycolysis / Gluconeogenesis; Pentose phosphate pathway; Glycine, serine and threonine metabolism; Lysine biosynthesis; Glyoxylate and dicarboxylate metabolism; Other carbon fixation pathways; Riboflavin metabolism; Folate biosynthesis; Nitrogen metabolism; Sulfur metabolism
